Organism: Actinacidiphila guanduensis. Proteins placed by automatic annotation (unreviewed entries).

Sub-pathway: heme O from protoheme
Step 1 of 1: heme o synthase (EC 2.5.1.141). Genes: ctaB (SAMN05216259_105414, A0A1H0DZP3)
  heme b + (2E,6E)-farnesyl diphosphate + H2O = Fe(II)-heme o + diphosphate [RHEA:28070]

Pathway: heme O biosynthesis (porphyrin-containing compound metabolism) in Actinacidiphila guanduensis.
